# Cell wall organisation > hemicellulose > heteromannan > biosynthesis

Organism: Oropetium thomaeum
Source: MapMan bin assignment (PLAZA 5.0)

Cell wall organisation > hemicellulose > heteromannan > biosynthesis > mannan synthase activities (16):
Ot_Chr10_g16907, Ot_Chr10_gn30288, Ot_Chr1_g04187, Ot_Chr1_g18462, Ot_Chr1_g20963, Ot_Chr1_gn30969, Ot_Chr2_g06290, Ot_Chr2_gn32038, Ot_Chr2_gn32504, Ot_Chr2_gn32616, Ot_Chr4_g00208, Ot_Chr4_g19689, Ot_Chr7_gn37922, Ot_Chr9_g02242, Ot_Chr9_gn39572, Ot_Chr9_gn39725

Cell wall organisation > hemicellulose > heteromannan > biosynthesis > mannan biosynthesis accessory protein (1):
Ot_Chr2_g24276

Cell wall organisation > hemicellulose > heteromannan > biosynthesis > galactoglucomannan galactosyltransferase (MUCI10) (1):
Ot_Chr1_g19196

Identifier: 21.2.3.1
Parent bin: Cell wall organisation > hemicellulose > heteromannan
Child terms with annotated genes: Cell wall organisation > hemicellulose > heteromannan > biosynthesis > mannan synthase activities (16); Cell wall organisation > hemicellulose > heteromannan > biosynthesis > mannan biosynthesis accessory protein (1); Cell wall organisation > hemicellulose > heteromannan > biosynthesis > galactoglucomannan galactosyltransferase (MUCI10) (1)
